Coenzyme A biosynthesis in Chryseobacterium koreense CCUG 49689

Class: Cofactor biosynthesis. Proteins placed by automatic annotation (unreviewed entries).

Sub-pathway: CoA from (R)-pantothenate
Step 1 of 5: pantothenate kinase (EC 2.7.1.33). Genes: coaX (ACM44_07005, A0A0J7IZX8)
  (R)-pantothenate + ATP = (R)-4'-phosphopantothenate + ADP + H(+) [RHEA:16373]
Step 3 of 5: phosphopantothenoylcysteine decarboxylase (EC 4.1.1.36); phosphopantothenate--cysteine ligase (CTP) (EC 6.3.2.5). Genes: coaBC (ACM44_03200, A0A0J7J1V7)
  N-[(R)-4-phosphopantothenoyl]-L-cysteine + H(+) = (R)-4'-phosphopantetheine + CO2 [RHEA:16793]
  (R)-4'-phosphopantothenate + L-cysteine + CTP = N-[(R)-4-phosphopantothenoyl]-L-cysteine + CMP + diphosphate + H(+) [RHEA:19397]
Step 4 of 5: pantetheine-phosphate adenylyltransferase (EC 2.7.7.3). Genes: coaD (ACM44_13560, A0A0J7IW72)
  (R)-4'-phosphopantetheine + ATP + H(+) = 3'-dephospho-CoA + diphosphate [RHEA:19801]
Step 5 of 5: dephospho-CoA kinase (EC 2.7.1.24). Genes: coaE (ACM44_09155, A0A0J7IYP3)
  3'-dephospho-CoA + ATP = ADP + CoA + H(+) [RHEA:18245]
